DTDP-L-rhamnose biosynthesis in Paenibacillus durus

Class: Carbohydrate biosynthesis. Proteins placed by automatic annotation (unreviewed entries).

Member: dTDP-4-dehydrorhamnose 3,5-epimerase (EC 5.1.3.13). Genes: PDUR_24940 (A0A089HRU9), PDUR_21435 (A0A089IZ02)
  dTDP-4-dehydro-6-deoxy-alpha-D-glucose = dTDP-4-dehydro-beta-L-rhamnose [RHEA:16969]
Other members. Genes: PDUR_24840 (A0A089HRS9), PDUR_21345 (A0A089HTT8)
